One subsystem of AGORA2 Pantoea sp YR343, a genome-scale metabolic model of Pantoea sp YR343, version 2.01: 8 reactions and 5 genes.
Reactions are grouped by the subsystem they have in other AGORA2 strains.

reaction | equation | compartment | EC | gene rule | PMID
Glycerone Phosphate Phosphohydrolase (Fostamatinib), periplasmatic | O2 [periplasm] + R788 (Fostamatinib) [periplasm] => Carbon dioxide [periplasm] + proton [cytoplasm] + hydrogenphosphate [cytoplasm] + R406 [periplasm] | several | - | - | -
Chloramphenicol Microbiota nitroreduction | Chloramphenicol + proton + Nicotinamide adenine dinucleotide phosphate - reduced <=> Water + Nicotinamide adenine dinucleotide phosphate + Nitrosochloramphenicol | cytoplasm | - | 1144341.3.4406.peg | -
Clonazepam Microbiota nitroreduction | Clonazepam + 3 proton + 3 Nicotinamide adenine dinucleotide phosphate - reduced <=> 7-Aminoclonazepam + 2 Water + 3 Nicotinamide adenine dinucleotide phosphate | cytoplasm | - | 1144341.3.4406.peg | -
Cytosine Deaminase (5-Fluorocytosine) | 5-Fluorocytosine + Water + proton => 5-Fluorouracil + Ammonium | cytoplasm | - | 1144341.3.237.peg or 1144341.3.2399.peg or 1144341.3.2401.peg or 1144341.3.4123.peg | -
B-Galactosidase (Lactulose), Extracellular, periplasmatic | Water + Lactulose => D-Fructose + D-Galactose | periplasm | - | - | -
H+/K+ Gastric/Non-Gastric P-ATPase And ABC ATPase, periplasmatic | ATP [cytoplasm] + Water [cytoplasm] + potassium [periplasm] => ADP [cytoplasm] + proton [periplasm] + potassium [cytoplasm] + hydrogenphosphate [cytoplasm] | several | 3.6.3.10, 3.6.3.12 | - | -
Nitrazepam Microbiota nitroreduction | 3 proton + 3 Nicotinamide adenine dinucleotide phosphate - reduced + Nitrazepam, Benzalin, Neozepam <=> 7-Amino Nitrozepam + 2 Water + 3 Nicotinamide adenine dinucleotide phosphate | cytoplasm | - | 1144341.3.4406.peg | -
NAD(P) transhydrogenase, periplasmatic | 2 proton [periplasm] + Nicotinamide adenine dinucleotide - reduced [cytoplasm] + Nicotinamide adenine dinucleotide phosphate [cytoplasm] => 2 proton [cytoplasm] + Nicotinamide adenine dinucleotide [cytoplasm] + Nicotinamide adenine dinucleotide phosphate - reduced [cytoplasm] | several | 1.6.1.1 | - | -

Genes: 1144341.3.4406.peg, 1144341.3.237.peg, 1144341.3.2399.peg, 1144341.3.2401.peg, 1144341.3.4123.peg

Subsystem: Drug metabolism